Organism: Pseudomonas protegens Pf-5. Proteins placed by automatic annotation (unreviewed entries).

Sub-pathway: XMP from IMP
Step 1 of 1: IMP dehydrogenase (EC 1.1.1.205). Genes: guaB (PFL_4940, Q4K6W3)
  IMP + NAD(+) + H2O = XMP + NADH + H(+) [RHEA:11708]

Pathway: XMP biosynthesis via de novo pathway (purine metabolism) in Pseudomonas protegens Pf-5.
